Organism: Acer truncatum
Source: MapMan bin assignment (PLAZA 5.0)

Adenylate isopentenyltransferase (5):
Atru.chr11.111 Atru.chr5.2946 Atru.chr5.1384 Atru.chr4.2579 Atru.chr5.2944

Phosphoribohydrolase (13):
Atru.chr7.73, Atru.chr13.160, Atru.chr8.1861, Atru.chr5.3490, Atru.chr3.2079, Atru.chr7.1940, Atru.chr3.3607, Atru.chr11.2615, Atru.chr11.905, Atru.chr12.2202, Atru.chr8.955, Atru.chr13.316, Atru.chr8.1388

MapMan bin: Phytohormone action > cytokinin > biosynthesis
Identifier: 11.4.1
Parent bin: Phytohormone action > cytokinin
Child terms with annotated genes: Phytohormone action > cytokinin > biosynthesis > adenylate isopentenyltransferase (5); Phytohormone action > cytokinin > biosynthesis > cytokinin phosphoribohydrolase (13)
